DTDP-L-rhamnose biosynthesis in Clostridium chromiireducens

Class: Carbohydrate biosynthesis. Proteins placed by automatic annotation (unreviewed entries).

Member: dTDP-4-dehydrorhamnose 3,5-epimerase (EC 5.1.3.13). Genes: rfbC (CLCHR_34250, A0A1V4IHR3), rmlC (CLCHR_22980, A0A1V4IPQ8)
  dTDP-4-dehydro-6-deoxy-alpha-D-glucose = dTDP-4-dehydro-beta-L-rhamnose [RHEA:16969]
Other members. Genes: rfbD_2 (CLCHR_34220, A0A1V4IHZ1), rfbD_1 (CLCHR_22970, A0A1V4IPF2), rmlD (CLCHR_02640, A0A1V4J0S2)
